Organism: Streptomyces aurantiacus. Proteins placed by automatic annotation (unreviewed entries).

Other members. Genes: GCM10017557_19510 (A0A7G1NWP4)

Pathway: alginate biosynthesis (glycan biosynthesis) in Streptomyces aurantiacus.
